Organism: Vulcanisaeta distributa DSM 14429. Proteins placed by automatic annotation (unreviewed entries).

Member: 7-carboxy-7-deazaguanine synthase (EC 4.3.99.3). Genes: queE (Vdis_0589, E1QUY3)
  6-carboxy-5,6,7,8-tetrahydropterin + H(+) = 7-carboxy-7-carbaguanine + NH4(+) [RHEA:27974]
Member: 7-cyano-7-deazaguanine synthase (EC 6.3.4.20). Genes: queC (Vdis_0588, E1QUY2)
  7-carboxy-7-carbaguanine + NH4(+) + 2 ATP = 7-cyano-7-carbaguanine + 2 AMP + 2 diphosphate + 2 H(+) [RHEA:27982]

Pathway: 7-cyano-7-deazaguanine biosynthesis (purine metabolism) in Vulcanisaeta distributa DSM 14429.
